Streptomycin biosynthesis - Rubellicoccus peritrichatus
KEGG pathway puo00521
Organism: Rubellicoccus peritrichatus (Prokaryotes > Bacteria > Verrucomicrobiota > Rubellicoccus)
Derived from the reference map by orthology, which does not show that the pathway is active here.
Class: Metabolism > Biosynthesis of other secondary metabolites

## Reactions
* D-Glucose 1-phosphate <=> D-Glucose 6-phosphate (R08639, EC 5.4.2.2). Catalysed by phosphoglucomutase: RZN69_03515.
* 1D-myo-Inositol 3-phosphate => myo-Inositol. 1D-myo-Inositol 3-phosphate + H2O <=> myo-Inositol + Orthophosphate (R01187, EC 3.1.3.25). Catalysed by myo-inositol-1(or 4)-monophosphatase: RZN69_06720, RZN69_07035.
